One subsystem of EMBL GEMs Nitrosovibrio tenuis Nv1, a genome-scale metabolic model of Nitrosovibrio tenuis Nv1: 116 reactions and 15 genes.
The model file names no subsystems; reactions are grouped by the subsystem or pathway that their identifiers have in BiGG, VMH, KEGG or MetaCyc, so a group may be only a fragment of its pathway.

- 2-Acyl-sn-glycero-3-phosphoethanolamine (n-C16:1) + ATP + Hexadecenoate (n-C16:1) => AMP + Phosphatidylethanolamine (dihexadec-9enoyl, n-C16:1) + Diphosphate in the cytosol. 2-acyl-glycerophospho-ethanolamine acyltransferase (n-C16:1), no gene assigned.
- Dodecanoyl-ACP (n-C12:0ACP) + H+ + Phosphate => Acyl carrier protein + Dodecanoly-phosphate (n-C12:0) in the cytosol. Acyl-(acyl carrier protein):phosphate acyltransferase (C12:0), encoded by WP_090828187.1 or (WP_090828187.1 and WP_090828191.1).
- Dodecanoly-phosphate (n-C12:0) + Glycerol 3-phosphate => 1-dodecanoyl-sn-glycerol 3-phosphate + H+ + Phosphate in the cytosol. Acyl-phosphate:glycerol-3-phosphate acyltransferase (C12:0), encoded by WP_090829203.1.
- 1-dodecanoyl-sn-glycerol 3-phosphate + Dodecanoyl-ACP (n-C12:0ACP) => Acyl carrier protein + 1,2-didodecanoyl-sn-glycerol 3-phosphate in the cytosol. 1-tetradecanoyl-sn-glycerol 3-phosphate O-acyltransferase (n-C12:0) (EC 2.3.1.51), encoded by WP_090828744.1.
- CTP + H+ + 1,2-didodecanoyl-sn-glycerol 3-phosphate => CDP-1,2-didodecanoylglycerol + Diphosphate in the cytosol. CDP-diacylglycerol synthetase (n-C12:0) (EC 2.7.7.41), encoded by WP_090826471.1.
- CDP-1,2-didodecanoylglycerol + Glycerol 3-phosphate => CMP + H+ + Phosphatidylglycerophosphate (didodecanoyl, n-C12:0) in the cytosol. Phosphatidylglycerol synthase (n-C12:0) (EC 2.7.8.5), encoded by WP_090829427.1.
- H2O + Phosphatidylglycerophosphate (didodecanoyl, n-C12:0) => Phosphatidylglycerol (didodecanoyl, n-C12:0) + Phosphate in the cytosol. Phosphatidylglycerol phosphate phosphatase (n-C14:0) (EC 3.1.3.27), encoded by WP_090829518.1.
- CDP-1,2-didodecanoylglycerol + L-Serine => CMP + H+ + Phosphatidylserine (didodecanoyl, n-C12:0) in the cytosol. Phosphatidylserine syntase (n-C12:0) (EC 2.7.8.8), encoded by WP_090825952.1.
- H+ + Phosphatidylserine (didodecanoyl, n-C12:0) => CO2 + Phosphatidylethanolamine (didodecanoyl, n-C12:0) in the cytosol. Phosphatidylserine decarboxylase (n-C12:0) (EC 4.1.1.65), encoded by WP_090826540.1.
- H+ + Myristoyl-ACP (n-C14:0ACP) + Phosphate => Acyl carrier protein + Tetradecanoyl-phosphate (n-C14:0) in the cytosol. Acyl-(acyl carrier protein):phosphate acyltransferase (C14:0), encoded by WP_090828187.1 or (WP_090828187.1 and WP_090828191.1).
- Glycerol 3-phosphate + Tetradecanoyl-phosphate (n-C14:0) => 1-tetradecanoyl-sn-glycerol 3-phosphate + H+ + Phosphate in the cytosol. Acyl-phosphate:glycerol-3-phosphate acyltransferase (C14:0), encoded by WP_090829203.1.
- 1-tetradecanoyl-sn-glycerol 3-phosphate + Myristoyl-ACP (n-C14:0ACP) => Acyl carrier protein + 1,2-ditetradecanoyl-sn-glycerol 3-phosphate in the cytosol. 1-tetradecanoyl-sn-glycerol 3-phosphate O-acyltransferase (n-C14:0) (EC 2.3.1.51), encoded by WP_090828744.1.
- CTP + H+ + 1,2-ditetradecanoyl-sn-glycerol 3-phosphate => CDP-1,2-ditetradecanoylglycerol + Diphosphate in the cytosol. CDP-diacylglycerol synthetase (n-C14:0) (EC 2.7.7.41), encoded by WP_090826471.1.
- CDP-1,2-ditetradecanoylglycerol + Glycerol 3-phosphate => CMP + H+ + Phosphatidylglycerophosphate (ditetradecanoyl, n-C14:0) in the cytosol. Phosphatidylglycerol synthase (n-C14:0), encoded by WP_090829427.1.
- H2O + Phosphatidylglycerophosphate (ditetradecanoyl, n-C14:0) => Phosphatidylglycerol (ditetradecanoyl, n-C14:0) + Phosphate in the cytosol. Phosphatidylglycerol phosphate phosphatase (n-C14:0), encoded by WP_090829518.1.
- CDP-1,2-ditetradecanoylglycerol + L-Serine => CMP + H+ + Phosphatidylserine (ditetradecanoyl, n-C14:0) in the cytosol. Phosphatidylserine syntase (n-C14:0), no gene assigned.
- H+ + Phosphatidylserine (ditetradecanoyl, n-C14:0) => CO2 + Phosphatidylethanolamine (ditetradecanoyl, n-C14:0) in the cytosol. Phosphatidylserine decarboxylase (n-C14:0), encoded by WP_090826540.1.
- H+ + Phosphate + Cis-tetradec-7-enoyl-[acyl-carrier protein] (n-C14:1) => Acyl carrier protein + Tetradecanoyl-phosphate (n-C14:1) in the cytosol. Acyl-(acyl carrier protein):phosphate acyltransferase (C14:1), encoded by WP_090828187.1 or (WP_090828187.1 and WP_090828191.1).
- Glycerol 3-phosphate + Tetradecanoyl-phosphate (n-C14:1) => 1-tetradec-7-enoyl-sn-glycerol 3-phosphate + H+ + Phosphate in the cytosol. Acyl-phosphate:glycerol-3-phosphate acyltransferase (C14:1), encoded by WP_090829203.1.
- 1-tetradec-7-enoyl-sn-glycerol 3-phosphate + Cis-tetradec-7-enoyl-[acyl-carrier protein] (n-C14:1) => Acyl carrier protein + 1,2-ditetradec-7-enoyl-sn-glycerol 3-phosphate in the cytosol. 1-tetradec-7-enoyl-sn-glycerol 3-phosphate O-acyltransferase (n-C14:1) (EC 2.3.1.51), encoded by WP_090828744.1.
- CTP + H+ + 1,2-ditetradec-7-enoyl-sn-glycerol 3-phosphate => CDP-1,2-ditetradec-7-enoylglycerol + Diphosphate in the cytosol. CDP-diacylglycerol synthetase (n-C14:1) (EC 2.7.7.41), encoded by WP_090826471.1.
- CDP-1,2-ditetradec-7-enoylglycerol + Glycerol 3-phosphate => CMP + H+ + Phosphatidylglycerophosphate (ditetradec-7-enoyl, n-C14:1) in the cytosol. Phosphatidylglycerol synthase (n-C14:1), encoded by WP_090829427.1.
- H2O + Phosphatidylglycerophosphate (ditetradec-7-enoyl, n-C14:1) => Phosphatidylglycerol (ditetradec-7-enoyl, n-C14:1) + Phosphate in the cytosol. Phosphatidylglycerol phosphate phosphatase (n-C14:1), encoded by WP_090829518.1.
- CDP-1,2-ditetradec-7-enoylglycerol + L-Serine => CMP + H+ + Phosphatidylserine (ditetradec-7-enoyl, n-C14:1) in the cytosol. Phosphatidylserine syntase (n-C14:1), no gene assigned.
- H+ + Phosphatidylserine (ditetradec-7-enoyl, n-C14:1) => CO2 + Phosphatidylethanolamine (ditetradec-7-enoyl, n-C14:1) in the cytosol. Phosphatidylserine decarboxylase (n-C14:1), encoded by WP_090826540.1.
- H+ + Palmitoyl-ACP (n-C16:0ACP) + Phosphate => Acyl carrier protein + Hexadecanoyl-phosphate (n-C16:0) in the cytosol. Acyl-(acyl carrier protein):phosphate acyltransferase (C16:0), encoded by WP_090828187.1 or (WP_090828187.1 and WP_090828191.1).
- Glycerol 3-phosphate + Hexadecanoyl-phosphate (n-C16:0) => 1-hexadecanoyl-sn-glycerol 3-phosphate + H+ + Phosphate in the cytosol. Acyl-phosphate:glycerol-3-phosphate acyltransferase (C16:0), encoded by WP_090829203.1.
- 1-hexadecanoyl-sn-glycerol 3-phosphate + Palmitoyl-ACP (n-C16:0ACP) => Acyl carrier protein + 1,2-dihexadecanoyl-sn-glycerol 3-phosphate in the cytosol. 1-hexadecanoyl-sn-glycerol 3-phosphate O-acyltransferase (n-C16:0) (EC 2.3.1.51), encoded by WP_090828744.1 or WP_090829445.1.
- CTP + H+ + 1,2-dihexadecanoyl-sn-glycerol 3-phosphate => CDP-1,2-dihexadecanoylglycerol + Diphosphate in the cytosol. CDP-diacylglycerol synthetase (n-C16:0) (EC 2.7.7.41), encoded by WP_090826471.1.
- CDP-1,2-dihexadecanoylglycerol + Glycerol 3-phosphate => CMP + H+ + Phosphatidylglycerophosphate (dihexadecanoyl, n-C16:0) in the cytosol. Phosphatidylglycerol synthase (n-C16:0) (EC 2.7.8.5), encoded by WP_090829427.1.
- H2O + Phosphatidylglycerophosphate (dihexadecanoyl, n-C16:0) => Phosphatidylglycerol (dihexadecanoyl, n-C16:0) + Phosphate in the cytosol. Phosphatidylglycerol phosphate phosphatase (n-C16:0) (EC 3.1.3.27), encoded by WP_090829518.1.
- CDP-1,2-dihexadecanoylglycerol + L-Serine => CMP + H+ + Phosphatidylserine (dihexadecanoyl, n-C16:0) in the cytosol. Phosphatidylserine syntase (n-C16:0) (EC 2.7.8.8), encoded by WP_090825952.1.
- H+ + Phosphatidylserine (dihexadecanoyl, n-C16:0) => CO2 + Phosphatidylethanolamine (dihexadecanoyl, n-C16:0) in the cytosol. Phosphatidylserine decarboxylase (n-C16:0) (EC 4.1.1.65), encoded by WP_090826540.1.
- H+ + Cis-hexadec-9-enoyl-[acyl-carrier protein] (n-C16:1) + Phosphate => Acyl carrier protein + Hexadecanoyl-phosphate (n-C16:1) in the cytosol. Acyl-(acyl carrier protein):phosphate acyltransferase (C16:1), encoded by WP_090828187.1 or (WP_090828187.1 and WP_090828191.1).
- Glycerol 3-phosphate + Hexadecanoyl-phosphate (n-C16:1) => 1-hexadec-9-enoyl-sn-glycerol 3-phosphate + H+ + Phosphate in the cytosol. Acyl-phosphate:glycerol-3-phosphate acyltransferase (C16:1), encoded by WP_090829203.1.
- 1-hexadec-9-enoyl-sn-glycerol 3-phosphate + Cis-hexadec-9-enoyl-[acyl-carrier protein] (n-C16:1) => Acyl carrier protein + 1,2-dihexadec-9-enoyl-sn-glycerol 3-phosphate in the cytosol. 1-hexadec-7-enoyl-sn-glycerol 3-phosphate O-acyltransferase (n-C16:1) (EC 2.3.1.51), encoded by WP_090828744.1.
- CTP + H+ + 1,2-dihexadec-9-enoyl-sn-glycerol 3-phosphate => CDP-1,2-dihexadec-9-enoylglycerol + Diphosphate in the cytosol. CDP-diacylglycerol synthetase (n-C16:1) (EC 2.7.7.41), encoded by WP_090826471.1.
- CDP-1,2-dihexadec-9-enoylglycerol + Glycerol 3-phosphate => CMP + H+ + Phosphatidylglycerophosphate (dihexadec-9-enoyl, n-C16:1) in the cytosol. Phosphatidylglycerol synthase (n-C16:1) (EC 2.7.8.5), encoded by WP_090829427.1.
- H2O + Phosphatidylglycerophosphate (dihexadec-9-enoyl, n-C16:1) => Phosphatidylglycerol (dihexadec-9-enoyl, n-C16:1) + Phosphate in the cytosol. Phosphatidylglycerol phosphate phosphatase (n-C16:1) (EC 3.1.3.27), encoded by WP_090829518.1.
- CDP-1,2-dihexadec-9-enoylglycerol + L-Serine => CMP + H+ + Phosphatidylserine (dihexadec-9-enoyl, n-C16:1) in the cytosol. Phosphatidylserine syntase (n-C16:1) (EC 2.7.8.8), encoded by WP_090825952.1.
- H+ + Phosphatidylserine (dihexadec-9-enoyl, n-C16:1) => CO2 + Phosphatidylethanolamine (dihexadec-9enoyl, n-C16:1) in the cytosol. Phosphatidylserine decarboxylase (n-C16:1) (EC 4.1.1.65), encoded by WP_090826540.1.
- H+ + Octadecanoyl-ACP (n-C18:0ACP) + Phosphate => Acyl carrier protein + Octadecanoyl-phosphate (n-C18:0) in the cytosol. Acyl-(acyl carrier protein):phosphate acyltransferase (C18:0), encoded by WP_090828187.1 or (WP_090828187.1 and WP_090828191.1).
- Glycerol 3-phosphate + Octadecanoyl-phosphate (n-C18:0) => 1-octadecanoyl-sn-glycerol 3-phosphate + H+ + Phosphate in the cytosol. Acyl-phosphate:glycerol-3-phosphate acyltransferase (C18:0), encoded by WP_090829203.1.
- 1-octadecanoyl-sn-glycerol 3-phosphate + Octadecanoyl-ACP (n-C18:0ACP) => Acyl carrier protein + 1,2-dioctadecanoyl-sn-glycerol 3-phosphate in the cytosol. 1-octadecanoyl-sn-glycerol 3-phosphate O-acyltransferase (n-C18:0) (EC 2.3.1.51), encoded by WP_090828744.1.
- CTP + H+ + 1,2-dioctadecanoyl-sn-glycerol 3-phosphate => CDP-1,2-dioctadecanoylglycerol + Diphosphate in the cytosol. CDP-diacylglycerol synthetase (n-C18:0) (EC 2.7.7.41), encoded by WP_090826471.1.
- CDP-1,2-dioctadecanoylglycerol + Glycerol 3-phosphate => CMP + H+ + Phosphatidylglycerophosphate (dioctadecanoyl, n-C18:0) in the cytosol. Phosphatidylglycerol synthase (n-C18:0) (EC 2.7.8.5), encoded by WP_090829427.1.
- H2O + Phosphatidylglycerophosphate (dioctadecanoyl, n-C18:0) => Phosphatidylglycerol (dioctadecanoyl, n-C18:0) + Phosphate in the cytosol. Phosphatidylglycerol phosphate phosphatase (n-C18:0) (EC 3.1.3.27), encoded by WP_090829518.1.
- CDP-1,2-dioctadecanoylglycerol + L-Serine => CMP + H+ + Phosphatidylserine (dioctadecanoyl, n-C18:0) in the cytosol. Phosphatidylserine syntase (n-C18:0) (EC 2.7.8.8), encoded by WP_090825952.1.
- H+ + Phosphatidylserine (dioctadecanoyl, n-C18:0) => CO2 + Phosphatidylethanolamine (dioctadecanoyl, n-C18:0) in the cytosol. Phosphatidylserine decarboxylase (n-C18:0) (EC 4.1.1.65), encoded by WP_090826540.1.
- H+ + Cis-octadec-11-enoyl-[acyl-carrier protein] (n-C18:1) + Phosphate => Acyl carrier protein + Octadecanoyl-phosphate (n-C18:1) in the cytosol. Acyl-(acyl carrier protein):phosphate acyltransferase (C18:1), encoded by WP_090828187.1 or (WP_090828187.1 and WP_090828191.1).
- Glycerol 3-phosphate + Octadecanoyl-phosphate (n-C18:1) => 1-octadec-11-enoyl-sn-glycerol 3-phosphate + H+ + Phosphate in the cytosol. Acyl-phosphate:glycerol-3-phosphate acyltransferase (C18:1), encoded by WP_090829203.1.
- 1-octadec-11-enoyl-sn-glycerol 3-phosphate + Cis-octadec-11-enoyl-[acyl-carrier protein] (n-C18:1) => Acyl carrier protein + 1,2-dioctadec-11-enoyl-sn-glycerol 3-phosphate in the cytosol. 1-octadec-7-enoyl-sn-glycerol 3-phosphate O-acyltransferase (n-C18:1) (EC 2.3.1.51), encoded by WP_090828744.1.
- CTP + H+ + 1,2-dioctadec-11-enoyl-sn-glycerol 3-phosphate => CDP-1,2-dioctadec-11-enoylglycerol + Diphosphate in the cytosol. CDP-diacylglycerol synthetase (n-C18:1) (EC 2.7.7.41), encoded by WP_090826471.1.
- CDP-1,2-dioctadec-11-enoylglycerol + Glycerol 3-phosphate => CMP + H+ + Phosphatidylglycerophosphate (dioctadec-11-enoyl, n-C18:1) in the cytosol. Phosphatidylglycerol synthase (n-C18:1) (EC 2.7.8.5), encoded by WP_090829427.1.
- H2O + Phosphatidylglycerophosphate (dioctadec-11-enoyl, n-C18:1) => Phosphatidylglycerol (dioctadec-11-enoyl, n-C18:1) + Phosphate in the cytosol. Phosphatidylglycerol phosphate phosphatase (n-C18:1) (EC 3.1.3.27), encoded by WP_090829518.1.
- CDP-1,2-dioctadec-11-enoylglycerol + L-Serine => CMP + H+ + Phosphatidylserine (dioctadec-11-enoyl, n-C18:1) in the cytosol. Phosphatidylserine syntase (n-C18:1) (EC 2.7.8.8), encoded by WP_090825952.1.
- H+ + Phosphatidylserine (dioctadec-11-enoyl, n-C18:1) => CO2 + Phosphatidylethanolamine (dioctadec-11-enoyl, n-C18:1) in the cytosol. Phosphatidylserine decarboxylase (n-C18:1) (EC 4.1.1.65), encoded by WP_090826540.1.
- 2-Acyl-sn-glycero-3-phosphoethanolamine (n-C14:1) + H2O => Sn-Glycero-3-phosphoethanolamine + H+ + Tetradecenoate (n-C14:1) in the cytosol. Lysophospholipase L2 (2-acylglycerophosphoethanolamine, n-C14:1), no gene assigned.
- Sn-Glycero-3-phosphoethanolamine + H2O => Ethanolamine + Glycerol 3-phosphate + H+ in the cytosol. Glycerophosphodiester phosphodiesterase (Glycerophosphoethanolamine) (EC 3.1.4.46), encoded by WP_090828367.1 or WP_090829222.1.
- Glycerol 3-phosphate + NAD+ <=> Dihydroxyacetone phosphate + H+ + NADH in the cytosol. Glycerol-3-phosphate dehydrogenase (NAD) (EC 1.1.1.94), encoded by WP_090829310.1.
- Dihydroxyacetone phosphate + H+ + NADPH => Glycerol 3-phosphate + NADP+ in the cytosol. Glycerol-3-phosphate dehydrogenase (NADP) (EC 1.1.1.94), encoded by WP_090829310.1.
- 2-Acyl-sn-glycero-3-phosphoethanolamine (n-C14:1) + ATP + Tetradecenoate (n-C14:1) => AMP + Phosphatidylethanolamine (ditetradec-7-enoyl, n-C14:1) + Diphosphate in the cytosol. 2-acyl-glycerophospho-ethanolamine acyltransferase (n-C14:1), no gene assigned.
- 2-Acyl-sn-glycero-3-phosphoethanolamine (n-C18:1) + H2O => Sn-Glycero-3-phosphoethanolamine + H+ + Octadecenoate (n-C18:1) in the cytosol. Lysophospholipase L2 (2-acylglycerophosphoethanolamine, n-C18:1), no gene assigned.
- 2-Acyl-sn-glycero-3-phosphoethanolamine (n-C18:1) + ATP + Octadecenoate (n-C18:1) => AMP + Phosphatidylethanolamine (dioctadec-11-enoyl, n-C18:1) + Diphosphate in the cytosol. 2-acyl-glycerophospho-ethanolamine acyltransferase (n-C18:1), no gene assigned.
- H2O + Phosphatidylglycerophosphate (didodecanoyl, n-C12:0) => Phosphatidylglycerol (didodecanoyl, n-C12:0) + Phosphate in the periplasm. Phosphatidylglycerol phosphate phosphatase (periplasm, n-C14:0) (EC 3.1.3.27), encoded by WP_090829518.1.
- 2 Phosphatidylglycerol (didodecanoyl, n-C12:0) <=> Cardiolipin (tetradodecanoyl, n-C12:0) + Glycerol in the periplasm. Cardiolipin synthase (periplasmic, n-C12:0), encoded by WP_090828348.1.
- Cardiolipin (tetradodecanoyl, n-C12:0) + H2O => H+ + 1,2-didodecanoyl-sn-glycerol 3-phosphate + Phosphatidylglycerol (didodecanoyl, n-C12:0) in the periplasm. Cardiolipin hydrolase (periplasm, n-C12:0), no gene assigned.
- H2O + 1,2-didodecanoyl-sn-glycerol 3-phosphate => 1-dodecanoyl-sn-glycerol 3-phosphate + Dodecanoate (n-C12:0) + H+ in the periplasm. Phospholipase A2 (phosphatidate, n-C12:0) (periplasm) (EC 3.1.1.4), no gene assigned.
- 1-dodecanoyl-sn-glycerol 3-phosphate + H2O => Dodecanoate (n-C12:0) + Glycerol 3-phosphate + H+ in the periplasm. Lysophospholipase L1 (2-acylglycerophosphotidate, n-C12:0) (periplasm) (EC 3.1.1.5), encoded by WP_090829165.1.
- 2 Phosphatidylglycerol (ditetradecanoyl, n-C14:0) <=> Cardiolipin (tetratetradecanoyl, n-C14:0) + Glycerol in the periplasm. Cardiolipin synthase (periplasmic, n-C14:0), encoded by WP_090828348.1.
- Cardiolipin (tetratetradecanoyl, n-C14:0) + H2O => H+ + 1,2-ditetradecanoyl-sn-glycerol 3-phosphate + Phosphatidylglycerol (ditetradecanoyl, n-C14:0) in the periplasm. Cardiolipin hydrolase (periplasm, n-C14:0), no gene assigned.
- H2O + 1,2-ditetradecanoyl-sn-glycerol 3-phosphate => 1-tetradecanoyl-sn-glycerol 3-phosphate + H+ + Tetradecanoate (n-C14:0) in the periplasm. Phospholipase A2 (phosphatidate, n-C14:0) (periplasm) (EC 3.1.1.4), no gene assigned.
- 1-tetradecanoyl-sn-glycerol 3-phosphate + H2O => Glycerol 3-phosphate + H+ + Tetradecanoate (n-C14:0) in the periplasm. Lysophospholipase L1 (2-acylglycerophosphotidate, n-C14:0) (periplasm) (EC 3.1.1.5), encoded by WP_090829165.1.
- 2 Phosphatidylglycerol (ditetradec-7-enoyl, n-C14:1) <=> Cardiolipin (tetratetradec-7-enoyl, n-C14:1) + Glycerol in the periplasm. Cardiolipin synthase (periplasmic, n-C14:1), encoded by WP_090828348.1.
- Cardiolipin (tetratetradec-7-enoyl, n-C14:1) + H2O => H+ + 1,2-ditetradec-7-enoyl-sn-glycerol 3-phosphate + Phosphatidylglycerol (ditetradec-7-enoyl, n-C14:1) in the periplasm. Cardiolipin hydrolase (periplasm, n-C14:1), no gene assigned.
- H2O + 1,2-ditetradec-7-enoyl-sn-glycerol 3-phosphate => 1-tetradec-7-enoyl-sn-glycerol 3-phosphate + H+ + Tetradecenoate (n-C14:1) in the periplasm. Phospholipase A2 (phosphatidate, n-C14:1) (periplasm) (EC 3.1.1.4), no gene assigned.
- 1-tetradec-7-enoyl-sn-glycerol 3-phosphate + H2O => Glycerol 3-phosphate + H+ + Tetradecenoate (n-C14:1) in the periplasm. Lysophospholipase L1 (2-acylglycerophosphotidate, n-C14:1) (periplasm) (EC 3.1.1.5), encoded by WP_090829165.1.
- 2 Phosphatidylglycerol (dihexadecanoyl, n-C16:0) <=> Cardiolipin (tetrahexadecanoyl, n-C16:0) + Glycerol in the periplasm. Cardiolipin synthase (periplasmic, n-C16:0), encoded by WP_090828348.1.
- Cardiolipin (tetrahexadecanoyl, n-C16:0) + H2O => H+ + 1,2-dihexadecanoyl-sn-glycerol 3-phosphate + Phosphatidylglycerol (dihexadecanoyl, n-C16:0) in the periplasm. Cardiolipin hydrolase (periplasm, n-C16:0), no gene assigned.
- H2O + 1,2-dihexadecanoyl-sn-glycerol 3-phosphate => 1-hexadecanoyl-sn-glycerol 3-phosphate + H+ + Hexadecanoate (n-C16:0) in the periplasm. Phospholipase A2 (phosphatidate, n-C16:0) (periplasm) (EC 3.1.1.4), no gene assigned.
- 1-hexadecanoyl-sn-glycerol 3-phosphate + H2O => Glycerol 3-phosphate + H+ + Hexadecanoate (n-C16:0) in the periplasm. Lysophospholipase L1 (2-acylglycerophosphotidate, n-C16:0) (periplasm) (EC 3.1.1.5), encoded by WP_090829165.1.
- 2 Phosphatidylglycerol (dihexadec-9-enoyl, n-C16:1) <=> Cardiolipin (tetrahexadec-9-enoyl, n-C16:1) + Glycerol in the periplasm. Cardiolipin synthase (periplasmic, n-C16:1), encoded by WP_090828348.1.
- Cardiolipin (tetrahexadec-9-enoyl, n-C16:1) + H2O => H+ + 1,2-dihexadec-9-enoyl-sn-glycerol 3-phosphate + Phosphatidylglycerol (dihexadec-9-enoyl, n-C16:1) in the periplasm. Cardiolipin hydrolase (periplasm, n-C16:1), no gene assigned.
- H2O + 1,2-dihexadec-9-enoyl-sn-glycerol 3-phosphate => 1-hexadec-9-enoyl-sn-glycerol 3-phosphate + H+ + Hexadecenoate (n-C16:1) in the periplasm. Phospholipase A2 (phosphatidate, n-C16:1) (periplasm), no gene assigned.
- 1-hexadec-9-enoyl-sn-glycerol 3-phosphate + H2O => Glycerol 3-phosphate + H+ + Hexadecenoate (n-C16:1) in the periplasm. Lysophospholipase L1 (2-acylglycerophosphotidate, n-C16:1) (periplasm), encoded by WP_090829165.1.
- 2 Phosphatidylglycerol (dioctadecanoyl, n-C18:0) <=> Cardiolipin (tetraoctadecanoyl, n-C18:0) + Glycerol in the periplasm. Cardiolipin synthase (periplasmic, n-C18:0), encoded by WP_090828348.1.
- Cardiolipin (tetraoctadecanoyl, n-C18:0) + H2O => H+ + 1,2-dioctadecanoyl-sn-glycerol 3-phosphate + Phosphatidylglycerol (dioctadecanoyl, n-C18:0) in the periplasm. Cardiolipin hydrolase (periplasm, n-C18:0), no gene assigned.
- H2O + 1,2-dioctadecanoyl-sn-glycerol 3-phosphate => 1-octadecanoyl-sn-glycerol 3-phosphate + H+ + Octadecanoate (n-C18:0) in the periplasm. Phospholipase A2 (phosphatidate, n-C18:0) (periplasm) (EC 3.1.1.4), no gene assigned.
- 1-octadecanoyl-sn-glycerol 3-phosphate + H2O => Glycerol 3-phosphate + H+ + Octadecanoate (n-C18:0) in the periplasm. Lysophospholipase L1 (2-acylglycerophosphotidate, n-C18:0) (periplasm) (EC 3.1.1.5), encoded by WP_090829165.1.
- 2 Phosphatidylglycerol (dioctadec-11-enoyl, n-C18:1) <=> Cardiolipin (tetraoctadec-11-enoyl, n-C18:1) + Glycerol in the periplasm. Cardiolipin synthase (periplasmic, n-C18:1), encoded by WP_090828348.1.
- Cardiolipin (tetraoctadec-11-enoyl, n-C18:1) + H2O => H+ + 1,2-dioctadec-11-enoyl-sn-glycerol 3-phosphate + Phosphatidylglycerol (dioctadec-11-enoyl, n-C18:1) in the periplasm. Cardiolipin hydrolase (periplasm, n-C18:1), no gene assigned.
- H2O + 1,2-dioctadec-11-enoyl-sn-glycerol 3-phosphate => 1-octadec-11-enoyl-sn-glycerol 3-phosphate + H+ + Octadecenoate (n-C18:1) in the periplasm. Phospholipase A2 (phosphatidate, n-C18:1) (periplasm), no gene assigned.
- 1-octadec-11-enoyl-sn-glycerol 3-phosphate + H2O => Glycerol 3-phosphate + H+ + Octadecenoate (n-C18:1) in the periplasm. Lysophospholipase L1 (2-acylglycerophosphotidate, n-C18:1) (periplasm), encoded by WP_090829165.1.
- H2O + Phosphatidylglycerophosphate (ditetradecanoyl, n-C14:0) => Phosphatidylglycerol (ditetradecanoyl, n-C14:0) + Phosphate in the periplasm. Phosphatidylglycerol phosphate phosphatase (periplasm, n-C14:0), encoded by WP_090829518.1.
- H2O + Phosphatidylglycerophosphate (ditetradec-7-enoyl, n-C14:1) => Phosphatidylglycerol (ditetradec-7-enoyl, n-C14:1) + Phosphate in the periplasm. Phosphatidylglycerol phosphate phosphatase (periplasm, n-C14:1), encoded by WP_090829518.1.
- H2O + Phosphatidylglycerophosphate (dihexadecanoyl, n-C16:0) => Phosphatidylglycerol (dihexadecanoyl, n-C16:0) + Phosphate in the periplasm. Phosphatidylglycerol phosphate phosphatase (periplasm, n-C16:0) (EC 3.1.3.27), encoded by WP_090829518.1.
- H2O + Phosphatidylglycerophosphate (dihexadec-9-enoyl, n-C16:1) => Phosphatidylglycerol (dihexadec-9-enoyl, n-C16:1) + Phosphate in the periplasm. Phosphatidylglycerol phosphate phosphatase (periplasm, n-C16:1) (EC 3.1.3.27), encoded by WP_090829518.1.
- H2O + Phosphatidylglycerophosphate (dioctadecanoyl, n-C18:0) => Phosphatidylglycerol (dioctadecanoyl, n-C18:0) + Phosphate in the periplasm. Phosphatidylglycerol phosphate phosphatase (periplasm, n-C18:0) (EC 3.1.3.27), encoded by WP_090829518.1.
- H2O + Phosphatidylglycerophosphate (dioctadec-11-enoyl, n-C18:1) => Phosphatidylglycerol (dioctadec-11-enoyl, n-C18:1) + Phosphate in the periplasm. Phosphatidylglycerol phosphate phosphatase (periplasm, n-C18:1) (EC 3.1.3.27), encoded by WP_090829518.1.
- H2O + Phosphatidylethanolamine (ditetradec-7-enoyl, n-C14:1) => 2-Acyl-sn-glycero-3-phosphoethanolamine (n-C14:1) + H+ + Tetradecenoate (n-C14:1) in the periplasm. Phospholipase A1 (phosphatidylethanolamine, n-C14:1) (periplasm), no gene assigned.
- H2O + Phosphatidylethanolamine (dihexadec-9enoyl, n-C16:1) => 2-Acyl-sn-glycero-3-phosphoethanolamine (n-C16:1) + H+ + Hexadecenoate (n-C16:1) in the periplasm. Phospholipase A1 (phosphatidylethanolamine, n-C16:1) (periplasm), no gene assigned.
- H2O + Phosphatidylethanolamine (dioctadec-11-enoyl, n-C18:1) => 2-Acyl-sn-glycero-3-phosphoethanolamine (n-C18:1) + H+ + Octadecenoate (n-C18:1) in the periplasm. Phospholipase A1 (phosphatidylethanolamine, n-C18:1) (periplasm), no gene assigned.
- H2O + Phosphatidylethanolamine (didodecanoyl, n-C12:0) => 1-Acyl-sn-glycero-3-phosphoethanolamine (n-C12:0) + Dodecanoate (n-C12:0) + H+ in the periplasm. Phospholipase A2 (phosphatidylethanolamine, n-C12:0) (periplasm), no gene assigned.
- 1-Acyl-sn-glycero-3-phosphoethanolamine (n-C12:0) + H2O => Dodecanoate (n-C12:0) + Sn-Glycero-3-phosphoethanolamine + H+ in the periplasm. Lysophospholipase L1 (2-acylglycerophosphoethanolamine, n-C12:0) (periplasm), encoded by WP_090829165.1.
- H2O + Phosphatidylethanolamine (ditetradecanoyl, n-C14:0) => 1-Acyl-sn-glycero-3-phosphoethanolamine (n-C14:0) + H+ + Tetradecanoate (n-C14:0) in the periplasm. Phospholipase A2 (phosphatidylethanolamine, n-C14:0) (periplasm), no gene assigned.
- 1-Acyl-sn-glycero-3-phosphoethanolamine (n-C14:0) + H2O => Sn-Glycero-3-phosphoethanolamine + H+ + Tetradecanoate (n-C14:0) in the periplasm. Lysophospholipase L1 (2-acylglycerophosphoethanolamine, n-C14:0) (periplasm), encoded by WP_090829165.1.
- H2O + Phosphatidylethanolamine (ditetradec-7-enoyl, n-C14:1) => 1-Acyl-sn-glycero-3-phosphoethanolamine (n-C14:1) + H+ + Tetradecenoate (n-C14:1) in the periplasm. Phospholipase A2 (phosphatidylethanolamine, n-C14:1) (periplasm), no gene assigned.
- 1-Acyl-sn-glycero-3-phosphoethanolamine (n-C14:1) + H2O => Sn-Glycero-3-phosphoethanolamine + H+ + Tetradecenoate (n-C14:1) in the periplasm. Lysophospholipase L1 (2-acylglycerophosphoethanolamine, n-C14:1) (periplasm), encoded by WP_090829165.1.
- H2O + Phosphatidylethanolamine (dihexadecanoyl, n-C16:0) => 1-Acyl-sn-glycero-3-phosphoethanolamine (n-C16:0) + H+ + Hexadecanoate (n-C16:0) in the periplasm. Phospholipase A2 (phosphatidylethanolamine, n-C16:0) (periplasm), no gene assigned.
- 1-Acyl-sn-glycero-3-phosphoethanolamine (n-C16:0) + H2O => Sn-Glycero-3-phosphoethanolamine + H+ + Hexadecanoate (n-C16:0) in the periplasm. Lysophospholipase L1 (2-acylglycerophosphoethanolamine, n-C16:0) (periplasm), encoded by WP_090829165.1.
- H2O + Phosphatidylethanolamine (dihexadec-9enoyl, n-C16:1) => 1-Acyl-sn-glycero-3-phosphoethanolamine (n-C16:1) + H+ + Hexadecenoate (n-C16:1) in the periplasm. Phospholipase A2 (phosphatidylethanolamine, n-C16:1) (periplasm), no gene assigned.
- 1-Acyl-sn-glycero-3-phosphoethanolamine (n-C16:1) + H2O => Sn-Glycero-3-phosphoethanolamine + H+ + Hexadecenoate (n-C16:1) in the periplasm. Lysophospholipase L1 (2-acylglycerophosphoethanolamine, n-C16:1) (periplasm), encoded by WP_090829165.1.
- H2O + Phosphatidylethanolamine (dioctadecanoyl, n-C18:0) => 1-Acyl-sn-glycero-3-phosphoethanolamine (n-C18:0) + H+ + Octadecanoate (n-C18:0) in the periplasm. Phospholipase A2 (phosphatidylethanolamine, n-C18:0) (periplasm), no gene assigned.
- 1-Acyl-sn-glycero-3-phosphoethanolamine (n-C18:0) + H2O => Sn-Glycero-3-phosphoethanolamine + H+ + Octadecanoate (n-C18:0) in the periplasm. Lysophospholipase L1 (2-acylglycerophosphoethanolamine, n-C18:0) (periplasm), encoded by WP_090829165.1.
- H2O + Phosphatidylethanolamine (dioctadec-11-enoyl, n-C18:1) => 1-Acyl-sn-glycero-3-phosphoethanolamine (n-C18:1) + H+ + Octadecenoate (n-C18:1) in the periplasm. Phospholipase A2 (phosphatidylethanolamine, n-C18:1) (periplasm), no gene assigned.
- 1-Acyl-sn-glycero-3-phosphoethanolamine (n-C18:1) + H2O => Sn-Glycero-3-phosphoethanolamine + H+ + Octadecenoate (n-C18:1) in the periplasm. Lysophospholipase L1 (2-acylglycerophosphoethanolamine, n-C18:1) (periplasm), encoded by WP_090829165.1.

Subsystem: Glycerophospholipid metabolism